L-methionine biosynthesis via salvage pathway in Janthinobacterium psychrotolerans

Class: Amino-acid biosynthesis. Proteins placed by automatic annotation (unreviewed entries).

Other members. Genes: ASR47_1010127 (A0A1A7C1B2)
